Glycerolipid metabolism in Sitophilus oryzae

Class: Lipid metabolism. Proteins placed by automatic annotation (unreviewed entries).

Member: diacylglycerol kinase (ATP) (EC 2.7.1.107); acylglycerol kinase (EC 2.7.1.94); ceramide kinase (EC 2.7.1.138). Genes: LOC115885274 (A0A6J2Y832)
  a 1,2-diacyl-sn-glycerol + ATP = a 1,2-diacyl-sn-glycero-3-phosphate + ADP + H(+) [RHEA:10272]
  1,2-di-(9Z-octadecenoyl)-sn-glycerol + ATP = 1,2-di-(9Z-octadecenoyl)-sn-glycero-3-phosphate + ADP + H(+) [RHEA:40327]
  a 2-acylglycerol + ATP = a 2-acyl-sn-glycerol 3-phosphate + ADP + H(+) [RHEA:39847]
  a 1-acyl-sn-glycerol + ATP = a 1-acyl-sn-glycero-3-phosphate + ADP + H(+) [RHEA:33747]
  1-(5Z,8Z,11Z,14Z-eicosatetraenoyl)-sn-glycerol + ATP = 1-(5Z,8Z,11Z,14Z-eicosatetraenoyl)-sn-glycero-3-phosphate + ADP + H(+) [RHEA:43328]
  a monoacylglycerol + ATP = a monoacyl-sn-glycero-3-phosphate + ADP + H(+) [RHEA:19293]
  an N-acylsphing-4-enine + ATP = an N-acylsphing-4-enine 1-phosphate + ADP + H(+) [RHEA:17929]
  1-(9Z-octadecenoyl)-sn-glycerol + ATP = 1-(9Z-octadecenoyl)-sn-glycero-3-phosphate + ADP + H(+) [RHEA:41079]
  1-hexadecanoyl-sn-glycerol + ATP = 1-hexadecanoyl-sn-glycero-3-phosphate + ADP + H(+) [RHEA:43308]
  N-(hexanoyl)sphing-4-enine + ATP = N-hexanoylsphing-4-enine 1-phosphate + ADP + H(+) [RHEA:43312]
  2-(5Z,8Z,11Z,14Z-eicosatetraenoyl)-glycerol + ATP = 2-(5Z,8Z,11Z,14Z-eicosatetraenoyl)-sn-glycero-3-phosphate + ADP + H(+) [RHEA:43316]
Member: retinol O-fatty-acyltransferase (EC 2.3.1.76); diacylglycerol O-acyltransferase (EC 2.3.1.20). Genes: LOC115881540 (A0A6J2XV64)
  2-(9Z-octadecenoyl)-glycerol + hexadecanoyl-CoA = 1-hexadecanoyl-2-(9Z-octadecenoyl)-sn-glycerol + CoA [RHEA:38071]
  2,3-di-(9Z)-octadecenoyl-sn-glycerol + (9Z)-octadecenoyl-CoA = 1,2,3-tri-(9Z-octadecenoyl)-glycerol + CoA [RHEA:38439]
  1,3-di-(9Z-octadecenoyl)-glycerol + (9Z)-octadecenoyl-CoA = 1,2,3-tri-(9Z-octadecenoyl)-glycerol + CoA [RHEA:38435]
  1-octadecanoyl-2-(5Z,8Z,11Z,14Z-eicosatetraenoyl)-sn-glycerol + (9Z)-octadecenoyl-CoA = 1-octadecanoyl-2-(5Z,8Z,11Z,14Z)-eicosatetraenoyl-3-(9Z)-octadecenoyl-sn-glycerol + CoA [RHEA:38307]
  all-trans-retinol + hexadecanoyl-CoA = all-trans-retinyl hexadecanoate + CoA [RHEA:38175]
  1-O-(9Z-octadecenyl)-glycerol + (9Z)-octadecenoyl-CoA = 1-O-(9Z-octadecyl)-3-(9Z-octadecenoyl)-glycerol + CoA [RHEA:55340]
  1,2-di-(9Z-octadecenoyl)-sn-glycerol + hexadecanoyl-CoA = 1,2-di-(9Z)-octadecenoyl-3-hexadecanoyl-sn-glycerol + CoA [RHEA:38163]
  1,2-di-(9Z-octadecenoyl)-sn-glycerol + (9Z)-octadecenoyl-CoA = 1,2,3-tri-(9Z-octadecenoyl)-glycerol + CoA [RHEA:38219]
  1,2-di-(9Z-octadecenoyl)-glycerol + (9Z)-octadecenoate + H(+) = 1,2,3-tri-(9Z-octadecenoyl)-glycerol + H2O [RHEA:38379]
  1-O-(9Z-octadecyl)-3-(9Z-octadecenoyl)-glycerol + (9Z)-octadecenoyl-CoA = 1-O-(9Z-octadecenyl)-2,3-di-(9Z-octadecenoyl)glycerol + CoA [RHEA:55344]
  all-trans-retinol + an acyl-CoA = an all-trans-retinyl ester + CoA [RHEA:11488]
  hexadecane-1,2-diol + hexadecanoyl-CoA = 2-hydroxyhexadecyl hexadecanoate + CoA [RHEA:38171]
  2-(9Z-octadecenoyl)-glycerol + (9Z)-octadecenoyl-CoA = 1,2-di-(9Z-octadecenoyl)-sn-glycerol + CoA [RHEA:37911]
  1-(9Z-octadecenoyl)-glycerol + (9Z)-octadecenoyl-CoA = 1,2-di-(9Z-octadecenoyl)-glycerol + CoA [RHEA:37915]
  an acyl-CoA + a 1,2-diacyl-sn-glycerol = a triacyl-sn-glycerol + CoA [RHEA:10868]
  13-cis-retinol + hexadecanoyl-CoA = 13-cis-retinyl hexadecanoate + CoA [RHEA:55296]
  hexadecan-1-ol + hexadecanoyl-CoA = hexadecyl hexadecanoate + CoA [RHEA:38167]
  hexadecane-1,2-diol + 2 hexadecanoyl-CoA = 1,2-O,O-dihexadecanoyl-1,2-hexadecanediol + 2 CoA [RHEA:38211]
